RNA Polymerase I Promoter Clearance

Organism: Xenopus tropicalis
Source: Reactome R-XTR-73854; GO: transcription initiation at RNA polymerase I promoter (GO:0006361)

Inferred computationally, by protein orthology, from the curated human pathway; names of forms and residue numbers follow that pathway's proteins.

Evidence (PubMed): 14969726

Part of: RNA Polymerase I Transcription
Contains the pathways:
- RNA Polymerase I Promoter Opening

Members (sub-pathways included) (16): LOC100485548, LOC100486672, LOC100486870, LOC100487067, LOC100487632, LOC100498553, LOC116407737, LOC116411633, LOC116411635, h2ac13, h2ac17, h2ax.2, h2bc11, h2bc21, h4c3, ubtf